Methylglyoxal degradation in Neorickettsia helminthoeca str. Oregon

Class: Secondary metabolite metabolism. Proteins placed by automatic annotation (unreviewed entries).

Sub-pathway: (R)-lactate from methylglyoxal
Step 2 of 2: hydroxyacylglutathione hydrolase (EC 3.1.2.6). Genes: gloB (NHE_0478, X5HLW3)
  an S-(2-hydroxyacyl)glutathione + H2O = a 2-hydroxy carboxylate + glutathione + H(+) [RHEA:21864]
